Organism: Chenopodium quinoa
Source: MapMan bin assignment (PLAZA 5.0)

Dolichol-phosphate biosynthesis (13):
- AUR62001653
- AUR62010373
- LOC110705064 (dehydrodolichyl diphosphate synthase complex subunit NUS1-like)
- LOC110718228 (dehydrodolichyl diphosphate synthase 2-like)
- AUR62030432
- LOC110688437 (dehydrodolichyl diphosphate synthase complex subunit NUS1-like)
- LOC110705196 (polyprenol reductase 2-like)
- AUR62014926
- AUR62010466
- LOC110726992 (dehydrodolichyl diphosphate synthase 2-like)
- LOC110698486 (dehydrodolichyl diphosphate synthase complex subunit NUS1-like)
- AUR62030434
- LOC110730924 (dolichol kinase EVAN-like)

DPMS dolichol-phosphate-mannose synthase complex (5):
LOC110737833 AUR62016546 AUR62039603 LOC110732601 LOC110730126

Dolichol-phosphate-glucose synthase (3):
- AUR62012082
- LOC110715289 (dolichyl-phosphate beta-glucosyltransferase-like)
- AUR62014580

Oligosaccharide precursor assembly (30):
LOC110736966 LOC110720492 LOC110720467 AUR62024529 AUR62037553 LOC110737800 LOC110731481 AUR62038145 LOC110707363 LOC110721573 AUR62012587 LOC110720342 AUR62012271 LOC110737784 AUR62023205 AUR62015928 LOC110714346 LOC110701994 AUR62040681 AUR62030297 LOC110728193 AUR62009833 AUR62005084 AUR62013761 LOC110735353
LOC110699299 LOC110720416 AUR62000567 LOC110711736 LOC110701334

Oligosaccharyl transferase (OST) complex (18):
- LOC110696706 (dolichyl-diphosphooligosaccharide--protein glycosyltransferase subunit STT3B)
- LOC110735163 (dolichyl-diphosphooligosaccharide--protein glycosyltransferase subunit 1B-like)
- LOC110720485 (dolichyl-diphosphooligosaccharide--protein glycosyltransferase subunit 2-like)
- LOC110722952 (dolichyl-diphosphooligosaccharide--protein glycosyltransferase 48 kDa subunit-like)
- AUR62016705
- LOC110721555 (dolichyl-diphosphooligosaccharide--protein glycosyltransferase subunit 2-like)
- LOC110712363 (dolichyl-diphosphooligosaccharide--protein glycosyltransferase subunit 1A-like)
- AUR62035156
- LOC110738984 (dolichyl-diphosphooligosaccharide--protein glycosyltransferase subunit 1B-like)
- LOC110713250 (dolichyl-diphosphooligosaccharide--protein glycosyltransferase subunit STT3B-like)
- LOC110686213 (dolichyl-diphosphooligosaccharide--protein glycosyltransferase 48 kDa subunit-like)
- AUR62010922
- LOC110738526 (dolichyl-diphosphooligosaccharide--protein glycosyltransferase subunit 2-like)
- AUR62021999
- AUR62021433
- AUR62012654
- AUR62036328
- LOC110698497 (dolichyl-diphosphooligosaccharide--protein glycosyltransferase 48 kDa subunit-like)

Complex maturation (20):
AUR62004634 AUR62011449 LOC110715303 LOC110712624 AUR62015007 AUR62015931 AUR62022702 AUR62010173 AUR62013174 AUR62012168 LOC110724888 AUR62040678 LOC110704959 LOC110712428 LOC110699193 LOC110710782 AUR62025646 AUR62006878 LOC110730829 LOC110687976

Paucimannosidic formation (7):
AUR62023051, LOC110706003, LOC110705660, LOC110736365, AUR62022524, LOC110701035, AUR62022525

MapMan bin: Protein modification > glycosylation > N-linked glycosylation
Identifier: 18.1.1
Parent bin: Protein modification > glycosylation
Child terms with annotated genes: Protein modification > glycosylation > N-linked glycosylation > dolichol-phosphate biosynthesis (13); Protein modification > glycosylation > N-linked glycosylation > DPMS dolichol-phosphate-mannose synthase complex (5); Protein modification > glycosylation > N-linked glycosylation > dolichol-phosphate-glucose synthase (ALG5) (3); Protein modification > glycosylation > N-linked glycosylation > dolichol-phosphate-linked oligosaccharide precursor assembly (30); Protein modification > glycosylation > N-linked glycosylation > oligosaccharyl transferase (OST) complex (18); Protein modification > glycosylation > N-linked glycosylation > complex N-glycan maturation (20); Protein modification > glycosylation > N-linked glycosylation > paucimannosidic N-glycan formation (7)
